Organism: Cereibacter azotoformans. Proteins placed by automatic annotation (unreviewed entries).

Sub-pathway: (S)-tetrahydrodipicolinate from L-aspartate
Step 1 of 4: aspartate kinase (EC 2.7.2.4). Genes: C8J28_109108 (A0A2T5K6W4)
  L-aspartate + ATP = 4-phospho-L-aspartate + ADP [RHEA:23776]
Step 2 of 4: aspartate-semialdehyde dehydrogenase (EC 1.2.1.11). Genes: asd (C8J28_12056, A0A2T5JUI7)
  L-aspartate 4-semialdehyde + phosphate + NADP(+) = 4-phospho-L-aspartate + NADPH + H(+) [RHEA:24284]
Step 3 of 4: 4-hydroxy-tetrahydrodipicolinate synthase (EC 4.3.3.7). Genes: dapA (C8J28_10157, A0A2T5KE92)
  L-aspartate 4-semialdehyde + pyruvate = (2S,4S)-4-hydroxy-2,3,4,5-tetrahydrodipicolinate + H2O + H(+) [RHEA:34171]
Step 4 of 4: 4-hydroxy-tetrahydrodipicolinate reductase (EC 1.17.1.8). Genes: dapB (C8J28_11217, A0A2T5K2T2)
  (S)-2,3,4,5-tetrahydrodipicolinate + NADP(+) + H2O = (2S,4S)-4-hydroxy-2,3,4,5-tetrahydrodipicolinate + NADPH + H(+) [RHEA:35331]
  (S)-2,3,4,5-tetrahydrodipicolinate + NAD(+) + H2O = (2S,4S)-4-hydroxy-2,3,4,5-tetrahydrodipicolinate + NADH + H(+) [RHEA:35323]

Sub-pathway: LL-2,6-diaminopimelate from (S)-tetrahydrodipicolinate (succinylase route)
Step 1 of 3: 2,3,4,5-tetrahydropyridine-2,6-dicarboxylate N-succinyltransferase (EC 2.3.1.117). Genes: dapD (C8J28_12068, A0A2T5JU70)
  (S)-2,3,4,5-tetrahydrodipicolinate + succinyl-CoA + H2O = (S)-2-succinylamino-6-oxoheptanedioate + CoA [RHEA:17325]
Step 3 of 3: succinyl-diaminopimelate desuccinylase (EC 3.5.1.18). Genes: dapE (C8J28_12070, A0A2T5JU92), C8J28_10898 (A0A2T5K7H1)
  N-succinyl-(2S,6S)-2,6-diaminopimelate + H2O = (2S,6S)-2,6-diaminopimelate + succinate [RHEA:22608]

Sub-pathway: DL-2,6-diaminopimelate from LL-2,6-diaminopimelate
Step 1 of 1: diaminopimelate epimerase (EC 5.1.1.7). Genes: dapF (C8J28_11275, A0A2T5K2X0)
  (2S,6S)-2,6-diaminopimelate = meso-2,6-diaminopimelate [RHEA:15393]

Sub-pathway: L-lysine from DL-2,6-diaminopimelate
Step 1 of 1: diaminopimelate decarboxylase (EC 4.1.1.20). Genes: lysA (C8J28_108146, A0A2T5K7L8)
  meso-2,6-diaminopimelate + H(+) = L-lysine + CO2 [RHEA:15101]

Pathway: L-lysine biosynthesis via DAP pathway (amino-acid biosynthesis) in Cereibacter azotoformans.
